Organism: Linum usitatissimum
Source: FlaxCyc enzyme list, placed on PMN pathways by enzyme name (computationally predicted pathway/genome database)

Steps:
1. a 2,3,4-saturated fatty acid + coenzyme A + ATP => a 2,3,4-saturated fatty acyl CoA + diphosphate + AMP (EC 6.2.1)
   no enzyme is linked to this step in the database
2. a 2,3,4-saturated fatty acyl CoA + dioxygen => a (2E)-2-enoyl-CoA + hydrogen peroxide (EC 1.3.3.6)
   enzyme: acyl-CoA oxidase, encoded by LUS10024038.G, LUS10016249.G, LUS10027811.G, LUS10039894.G, LUS10007815.G, LUS10002177.G, LUS10041711.G, LUS10004745.G, LUS10004386.G, LUS10040183.G
3. a (2E)-2-enoyl-CoA + H2O <=> a 2,3,4-saturated (3S)-3-hydroxyacyl-CoA (EC 4.2.1.17)
   enzyme: enoyl-CoA hydratase, encoded by LUS10006501.G, LUS10006502.G, LUS10016919.G, LUS10028182.G, LUS10037495.G, LUS10011102.G, LUS10043224.G
4. a 2,3,4-saturated (3S)-3-hydroxyacyl-CoA + NAD+ <=> a 2,3,4-saturated 3-oxoacyl-CoA + NADH + H+ (EC 1.1.1.35)
   enzyme: 3-hydroxyacyl-CoA dehydrogenase, encoded by LUS10006501.G, LUS10006502.G, LUS10037495.G, LUS10011102.G, LUS10043224.G
5. a 2,3,4-saturated 3-oxoacyl-CoA + coenzyme A => a 2,3,4-saturated fatty acyl CoA + acetyl-CoA (EC 2.3.1.16)
   enzyme: Acetyl-CoA C-acyltransferase, encoded by LUS10011748.G, LUS10022812.G, LUS10011879.G, LUS10023672.G

Genes (21): LUS10024038.G, LUS10016249.G, LUS10027811.G, LUS10039894.G, LUS10007815.G, LUS10002177.G, LUS10041711.G, LUS10004745.G, LUS10004386.G, LUS10040183.G, LUS10006501.G, LUS10006502.G, LUS10016919.G, LUS10028182.G, LUS10037495.G, LUS10011102.G, LUS10043224.G, LUS10011748.G, LUS10022812.G, LUS10011879.G, LUS10023672.G

Pathway name: fatty acid β-oxidation II (peroxisome)

Identifier: PWY-5136
Synonyms: fatty acid β-oxidation II (plants)
Pathway class: Fatty Acid Degradation
Part of: superpathway of glyoxylate cycle and fatty acid degradation
Linked pathways: a (2E)-2-enoyl-CoA -> fatty acid β-oxidation III (unsaturated, odd number); a 2,3,4-saturated (3S)-3-hydroxyacyl-CoA -> unsaturated, even numbered fatty acid β-oxidation
Evidence in the reference record: computational

Summary (from the reference record of this pathway):
The major site for fatty acid β-oxidation in animal cells is the mitochondrion. In plant cells, on the other side, the major sites are the peroxisome and glyoxysome (a specialized peroxisome found only in germinating seeds). The mitochondrion is also active, but is most likely reponsible only for degradation of branched-chain fatty acids. Another major difference lies in the structure of the enzymes. In animal mitochondria each enzyme of β-oxidation is a separate soluble protein. In contrast, plant peroxisomes and glyoxysomes contain multifunctional proteins (MFP) that catalyze multiple steps of the pathway. The main biochemical difference between the animal and bacterial β-oxidation pathway (see fatty acid β-oxidation I (generic)) and the plant peroxisomal counterpart lies in the first step, which converts an acyl-CoA to a (2E)-2-enoyl-CoA. In bacteria or animal mitochondria, this reaction is catalyzed by acyl-CoA dehydrogenase. The electrons removed by the oxidation pass through the respiratory chain to oxygen, generating water as the final product. In plant peroxisomes, this reaction is catalyzed by short-chain acyl-CoA oxidase. The electrons pass directly to oxygen and produce hydrogen peroxide, which is immediately cleaved by peroxisomal catalases. It is still debated whether fatty acids are activated to acyl-CoAs prior or after their transportation into peroxisomes. Two peroxisomal acyl-CoA synthetases have been recently identified and characterized from Arabidopsis thaliana [PMID 12366803]. Both enzymes are able to activate the full spectrum of fatty acids naturally found in the seed, and both genes are strongly induced during seed germination. These observations suggest that the two peroxisomal enzymes are involved in the fatty acid β-oxidation pathway.
